A KEGG organism pathway
Organism: Chitinophaga caseinilytica KACC 19118
Projected from a reference pathway through KEGG orthologs, so not all of it need apply to this organism.
Only part of this genome's gene assignments is listed here.

Reactions:
L-Methionine => S-Adenosyl-L-methionine. Orthophosphate + Diphosphate + S-Adenosyl-L-methionine <=> ATP + L-Methionine + H2O (R00177, EC 2.5.1.6). Catalysed by S-adenosylmethionine synthetase: metK (WJU22_17825).
L-Aspartate => 4-Phospho-L-aspartate. ATP + L-Aspartate <=> ADP + 4-Phospho-L-aspartate (R00480, EC 2.7.2.4). Catalysed by bifunctional aspartokinase / homoserine dehydrogenase 1: thrA (WJU22_15470).
L-Aspartate 4-semialdehyde <=> L-Homoserine. L-Homoserine + NAD+ <=> L-Aspartate 4-semialdehyde + NADH + H+ (R01773, EC 1.1.1.3). Catalysed by bifunctional aspartokinase / homoserine dehydrogenase 1: thrA.
L-Aspartate 4-semialdehyde <=> L-Homoserine. L-Homoserine + NADP+ <=> L-Aspartate 4-semialdehyde + NADPH + H+ (R01775, EC 1.1.1.3). Catalysed by bifunctional aspartokinase / homoserine dehydrogenase 1: thrA.

Name of this pathway: Cysteine and methionine metabolism - Chitinophaga caseinilytica KACC 19118
KEGG pathway cnca00270
Class: Metabolism > Amino acid metabolism
